Atrazine degradation in Oceanimonas sp. (strain GK1)
Subsystem of Path2Models BMID000000141994, a genome-scale metabolic model of Oceanimonas sp. (strain GK1). It holds 6 reactions and 10 genes.
The model assigns no subsystems; reactions are grouped by the KEGG pathway of their KEGG reaction, so a group may be only a fragment of its pathway. Arrows are two-way because the pipeline did not curate directions.

1. Urea amidohydrolase (MNXR5297_i), EC 3.5.1.5
   2 H(+) + urea + H2O ⇌ CO(2) + 2 NH4(+)  (intracellular)
   Genes: GU3_08895 or GU3_08900 or GU3_08905 or MetaCyc_GI6E_1852_MONOMER or MetaCyc_GI6E_1853_MONOMER or MetaCyc_GI6E_1854_MONOMER

2. urea-1-carboxylate amidohydrolase (MNXR681_i), EC 3.5.1.54
   3 H(+) + urea-1-carboxylate + H2O ⇌ 2 CO(2) + 2 NH4(+)  (intracellular)
   Genes: MetaCyc_GI6E_330_MONOMER or MetaCyc_GI6E_331_MONOMER

3. 4-(ethylamino)-2-hydroxy-6-(isopropylamino)-1,3,5-triazine ethylaminohydrolase (MNXR60338_i), EC 3.5.99.3
   H2O + 4-amino-6-chloro-1,3,5-triazin-2-ol ⇌ 2 H(+) + ammelide + Cl(-)  (intracellular)
   Genes: GU3_03980

4. Atrazine chlorohydrolase (MNXR899_i), EC 3.8.1.8
   H2O + atrazine ⇌ H(+) + 4-ethylamino-6-isopropylamino-1,3,5-triazin-2-ol + Cl(-)  (intracellular)
   Genes: MetaCyc_GI6E_832_MONOMER

5. 4-(Ethylamino)-2-hydroxy-6-(isopropylamino)-1,3,5-triazine ethylaminohydrolase (MNXR6544_i), EC 3.5.99.3
   H(+) + 4-ethylamino-6-isopropylamino-1,3,5-triazin-2-ol + H2O ⇌ N-isopropylammelide + ethylamine  (intracellular)
   Genes: GU3_03980 or MetaCyc_GI6E_832_MONOMER

6. N-Isopropylammelide isopropylaminohydrolase (MNXR6545_i), EC 3.5.99.4
   H(+) + N-isopropylammelide + H2O ⇌ cyanuric acid + isopropylaminium  (intracellular)

Genes: GU3_08895, GU3_08900, GU3_08905, MetaCyc_GI6E_1852_MONOMER, MetaCyc_GI6E_1853_MONOMER, MetaCyc_GI6E_1854_MONOMER, GU3_03980, MetaCyc_GI6E_832_MONOMER, MetaCyc_GI6E_330_MONOMER, MetaCyc_GI6E_331_MONOMER